Organism: Asparagus officinalis
Source: MapMan bin assignment (PLAZA 5.0)

Genes assigned to this bin (1):
- evm.TU.AsparagusV1_07.1163.V1.1

MapMan bin: RNA processing > pre-mRNA splicing > U12-type-intron-specific minor spliceosome > U11/U12 small nuclear ribonucleoprotein particle (snRNP) > protein factor (U11/U12-20K)
Identifier: 16.2.4.2.1
Parent bin: RNA processing > pre-mRNA splicing > U12-type-intron-specific minor spliceosome > U11/U12 small nuclear ribonucleoprotein particle (snRNP)
